Thiamine biosynthesis in Methyloceanibacter caenitepidi Gela4

Genome GCF_000828475.1 (Alphaproteobacteria); 6 of 11 orthologous groups present.

- ThiC, 4-amino-2-methyl-5-hydroxymethylpyrimidine (HMP) synthase ThiC (COG0422; EC 4.1.99.17): GL4_RS14425 (WP_045368533.1, 628 aa)
  5-amino-1-(5-phospho-beta-D-ribosyl)imidazole + S-adenosyl-L-methionine = 4-amino-2-methyl-5-(phosphooxymethyl)pyrimidine + CO + 5'-deoxyadenosine + formate + L-methionine + 3 H(+)
- ThiD, Hydroxymethylpyrimidine/phosphomethylpyrimidine kinase (COG0351; EC 2.7.1.49;EC 2.7.4.7): GL4_RS07985 (WP_045366486.1, 273 aa)
  4-amino-5-hydroxymethyl-2-methylpyrimidine + ATP = 4-amino-2-methyl-5-(phosphooxymethyl)pyrimidine + ADP + H(+); 4-amino-2-methyl-5-(phosphooxymethyl)pyrimidine + ATP = 4-amino-2-methyl-5-(diphosphooxymethyl)pyrimidine + ADP
- ThiS, Sulfur carrier protein ThiS (COG2104): GL4_RS15295 (WP_045368799.1, 65 aa)
- ThiE, Thiamine monophosphate synthase (COG0352; EC 2.5.1.3): GL4_RS14655 (WP_082025696.1, 207 aa), GL4_RS15305 (WP_045368804.1, 203 aa)
  (1) 2-[(2R,5Z)-2-carboxy-4-methylthiazol-5(2H)-ylidene]ethyl phosphate + 4-amino-2-methyl-5-(diphosphooxymethyl)pyrimidine + 2 H(+) = thiamine phosphate + CO2 + diphosphate. (2) 2-(2-carboxy-4-methylthiazol-5-yl)ethyl phosphate + 4-amino-2-methyl-5-(diphosphooxymethyl)pyrimidine + 2 H(+) = thiamine phosphate + CO2 + diphosphate. (3) 4-methyl-5-(2-phosphooxyethyl)-thiazole + 4-amino-2-methyl-5-(diphosphooxymethyl)pyrimidine + H(+) = thiamine phosphate + diphosphate
- ThiG, Thiazole synthase ThiGH, ThiG subunit (COG2022; EC 2.8.1.10): GL4_RS15300 (WP_045368802.1, 262 aa)
  [ThiS sulfur-carrier protein]-C-terminal-Gly-aminoethanethioate + 2-iminoacetate + 1-deoxy-D-xylulose 5-phosphate = [ThiS sulfur-carrier protein]-C-terminal Gly-Gly + 2-[(2R,5Z)-2-carboxy-4-methylthiazol-5(2H)-ylidene]ethyl phosphate + 2 H2O + H(+)
- ThiL, Thiamine monophosphate kinase (COG0611; EC 2.7.4.16): GL4_RS09565 (WP_045366958.1, 329 aa)
  thiamine phosphate + ATP = thiamine diphosphate + ADP
Not found in this genome: ThiI (COG0301), ThiH (COG1060), ThiM (COG2145), ThiN (COG1564), ThiR (COG1992)
